RNA processing > pre-mRNA splicing > U2-type-intron-specific major spliceosome > U1 small nuclear ribonucleoprotein particle (snRNP) > accessory protein activities > pre-mRNA-processing protein (PRP39)
Chara braunii, MapMan bin assignment (PLAZA 5.0)

Identifier: 16.2.1.1.5.3
Parent bin: RNA processing > pre-mRNA splicing > U2-type-intron-specific major spliceosome > U1 small nuclear ribonucleoprotein particle (snRNP) > accessory protein activities

Genes assigned to this bin (1):
- CBR_g40786
